MapMan bin: Cell wall organisation > Casparian strip formation
Species: Sequoiadendron giganteum
Database: MapMan bin assignment (PLAZA 5.0)
Identifier: 21.10
Parent bin: Cell wall organisation
Child terms with annotated genes: Cell wall organisation > Casparian strip formation > lignin polymerization scaffold protein (CASP) (6)

Cell wall organisation > Casparian strip formation > lignin polymerization scaffold protein (CASP) (6):
SEGI_20673 SEGI_07624 SEGI_15143 SEGI_07409 SEGI_29208 SEGI_29018
